Pathway: Starch and sucrose metabolism - Mycobacterium lentiflavum
KEGG pathway mlw00500
Organism: Mycobacterium lentiflavum (Prokaryotes > Bacteria > Actinomycetota > Mycobacterium)
The steps and any description are KEGG's general ones. This genome's genes are matched to them by orthology.
Class: Metabolism > Carbohydrate metabolism

Glycogen biosynthesis, glucose-1P => glycogen/starch (module M00854, complete in this genome)
1. D-Glucose 1-phosphate => UDP-glucose. UTP + D-Glucose 1-phosphate <=> Diphosphate + UDP-glucose (R00289, EC 2.7.7.9). Catalysed by UTP--glucose-1-phosphate uridylyltransferase: MJO58_22670.
2. UDP-glucose => Amylose. UDP-glucose + Amylose <=> UDP + Amylose (R00292, EC 2.4.1.11). Catalysed by glycogen synthase: MJO58_08380.
3. From the substrate of step 1: D-Glucose 1-phosphate => ADP-glucose. ATP + D-Glucose 1-phosphate <=> Diphosphate + ADP-glucose (R00948, EC 2.7.7.27). Catalysed by glucose-1-phosphate adenylyltransferase: glgC (MJO58_20785).
4. ADP-glucose => Amylose. Reaction R02421. No gene is listed for this step.
5. Amylose <=> Starch (R02110, EC 2.4.1.18). Catalysed by 1,4-alpha-glucan branching enzyme: glgB (MJO58_20040); 1,4-alpha-glucan branching enzyme: MJO58_08385.

Trehalose biosynthesis, D-glucose-1P => trehalose (module M00565, partly present)
1. D-Glucose 1-phosphate => ADP-glucose. Reaction R00948 (glgC), as in step 3 of module M00854.
2. ADP-glucose => Amylose. Reaction R02421. No gene is listed for this step.
3. Amylose => Starch. Reaction R02110 (glgB, MJO58_08385), as in step 5 of module M00854.
4. Starch => Maltodextrin. Starch + n H2O <=> (n+1) Maltodextrin (R11261, EC 3.2.1.68). Catalysed by isoamylase: glgX (MJO58_06865), glgX (MJO58_11865).
5. Maltodextrin <=> 1-alpha-D-[(1->4)-alpha-D-Glucosyl](n-1)-alpha-D-glucopyranoside (R01824, EC 5.4.99.15). Catalysed by (1->4)-alpha-D-glucan 1-alpha-D-glucosylmutase: treY (MJO58_11860).
6. 1-alpha-D-[(1->4)-alpha-D-Glucosyl](n-1)-alpha-D-glucopyranoside => alpha,alpha-Trehalose. 1-alpha-D-[(1->4)-alpha-D-Glucosyl](n-1)-alpha-D-glucopyranoside + H2O <=> alpha,alpha-Trehalose + Maltodextrin (R11256, EC 3.2.1.141). Catalysed by maltooligosyltrehalose trehalohydrolase: treZ (MJO58_11855).

Glycogen degradation, glycogen => glucose-6P (module M00855, partly present)
1. Starch => D-Glucose 1-phosphate. Starch + Orthophosphate <=> Amylose + D-Glucose 1-phosphate (R02111, EC 2.4.1.1). Catalysed by glycogen phosphorylase: MJO58_07655, glgP (MJO58_20030); 4-alpha-glucanotransferase: malQ (MJO58_13530), malQ (MJO58_16065).
2. D-Glucose 1-phosphate <=> D-Glucose 6-phosphate (R08639, EC 5.4.2.2). Catalysed by phosphoglucomutase: pgm (MJO58_07540).

Further reactions
- D-Glucose 1-phosphate => CDP-glucose. CTP + D-Glucose 1-phosphate <=> Diphosphate + CDP-glucose (R00956, EC 2.7.7.33). Catalysed by glucose-1-phosphate cytidylyltransferase: rfbF (MJO58_11595).
- D-Glucose => D-Glucose 6-phosphate. ATP + D-Glucose <=> ADP + D-Glucose 6-phosphate (R00299, EC 2.7.1.2). Catalysed by glucokinase: MJO58_04530.
- alpha,alpha-Trehalose => D-Glucose. alpha,alpha-Trehalose + H2O <=> 2 D-Glucose (R00010, EC 3.2.1.28). Catalysed by alpha,alpha-trehalase: MJO58_18700.
- D-Glucose 6-phosphate <=> D-Fructose 6-phosphate (R00771, EC 5.3.1.9). Catalysed by glucose-6-phosphate isomerase: pgi (MJO58_22835).
- UDP-glucose + D-Glucose 6-phosphate => alpha,alpha'-Trehalose 6-phosphate. UDP-glucose + alpha-D-Glucose 6-phosphate <=> UDP + alpha,alpha'-Trehalose 6-phosphate (R02737, EC 2.4.1.15). Catalysed by trehalose 6-phosphate synthase: MJO58_24695.
- alpha,alpha'-Trehalose 6-phosphate => alpha,alpha-Trehalose. alpha,alpha'-Trehalose 6-phosphate + H2O <=> alpha,alpha-Trehalose + Orthophosphate (R02778, EC 3.1.3.12). Catalysed by trehalose 6-phosphate phosphatase: otsB (MJO58_05605).
- D-Glucose 1-phosphate + ADP-glucose => alpha-Maltose 1-phosphate. ADP-glucose + D-Glucose 1-phosphate <=> ADP + alpha-Maltose 1-phosphate (R11530, EC 2.4.1.342). Catalysed by alpha-maltose-1-phosphate synthase: glgA (MJO58_20790).
- alpha-Maltose 1-phosphate => Amylose. alpha-Maltose 1-phosphate + Amylose(n) <=> Orthophosphate + Amylose(n+2) (R09994, EC 2.4.99.16). Catalysed by starch synthase (maltosyl-transferring): MJO58_20035.
- Cellobiose => D-Glucose. Cellobiose + H2O <=> 2 D-Glucose (R00306, EC 3.2.1.21). Catalysed by beta-glucosidase: MJO58_02020.
- Cellulose => Cellodextrin. Cellulose + H2O <=> Cellulose + Cellodextrin (R11307, EC 3.2.1.4). Catalysed by endoglucanase: MJO58_00640.
- Cellodextrin => Cellobiose + D-Glucose. Cellodextrin + (n-2) H2O <=> (n-2) D-Glucose + Cellobiose (R02887, EC 3.2.1.21). Catalysed by beta-glucosidase: MJO58_02020.
- Cellodextrin <=> Cellobiose (R11308, EC 3.2.1.4). Catalysed by endoglucanase: MJO58_00640.
- Starch <=> Dextrin + Maltose (R02112, EC 3.2.1.1, 3.2.1.133). Catalysed by cyclomaltodextrinase / maltogenic alpha-amylase / neopullulanase: MJO58_13950; maltose alpha-D-glucosyltransferase / alpha-amylase: treS (MJO58_01470).
- Maltose => D-Glucose. Maltose + H2O <=> 2 D-Glucose (R00028, EC 3.2.1.20). Catalysed by alpha-glucosidase: MJO58_19150.
- Maltose <=> alpha,alpha-Trehalose (R01557, EC 5.4.99.16). Catalysed by maltose alpha-D-glucosyltransferase / alpha-amylase: treS.
- Maltose => D-Glucose + Amylose. Amylose + n D-Glucose <=> n Maltose (R05196, EC 2.4.1.25). Catalysed by 4-alpha-glucanotransferase: malQ.
- Maltose => alpha-Maltose 1-phosphate. ATP + Maltose <=> ADP + alpha-Maltose 1-phosphate (R09945, EC 2.7.1.175). Catalysed by maltokinase: MJO58_01475.
- Cyclomaltodextrin => Maltodextrin. Cyclomaltodextrin + H2O <=> Maltodextrin (R03122, EC 3.2.1.54). Catalysed by cyclomaltodextrinase / maltogenic alpha-amylase / neopullulanase: MJO58_13950.
- Maltodextrin => Maltose. Maltodextrin + H2O <=> Maltose (R11262, EC 3.2.1.1, 3.2.1.133). Catalysed by cyclomaltodextrinase / maltogenic alpha-amylase / neopullulanase: MJO58_13950; maltose alpha-D-glucosyltransferase / alpha-amylase: treS.
- Sucrose => D-Glucose + D-Fructose. Sucrose + H2O <=> D-Fructose + D-Glucose (R00801, EC 3.2.1.20). Catalysed by alpha-glucosidase: MJO58_19150.
- D-Fructose => D-Fructose 6-phosphate. ATP + D-Fructose <=> ADP + D-Fructose 6-phosphate (R00760, EC 2.7.1.4). Catalysed by fructokinase: MJO58_22920.
- beta-D-Glucoside => D-Glucose. beta-D-Glucoside + H2O <=> D-Glucose + ROH (R03527, EC 3.2.1.21). Catalysed by beta-glucosidase: MJO58_02020.

Modules complete in this genome
- Glycogen biosynthesis, glucose-1P => glycogen/starch (M00854)
